EMBL GEMs Thiothrix nivea DSM 5205: Nucleotides and nucleic acids
Organism: Thiothrix nivea DSM 5205
5 reactions and 1 gene.
The model file names no subsystems; reactions are grouped by the subsystem or pathway that their identifiers have in BiGG, VMH, KEGG or MetaCyc, so a group may be only a fragment of its pathway.

1. 3  nucleotidase  3  AMP (3NUCLE1), EC 3.1.3.6
   H2O + 3'-AMP → Adenosine + Phosphate  (cytosol)
   Genes: WP_002707475.1

2. 3  nucleotidase  3  UMP (3NUCLE2), EC 3.1.3.6
   H2O + 3'-UMP → Phosphate + Uridine  (cytosol)
   Genes: WP_002707475.1

3. 3  nucleotidase  3  cMP (3NUCLE3), EC 3.1.3.6
   H2O + 3'-cmp → Cytidine + Phosphate  (cytosol)
   Genes: WP_002707475.1

4. 3  nucleotidase  guanosine 3  phosphate (3NUCLE4), EC 3.1.3.6
   H2O + 3'-GMP → Guanosine + Phosphate  (cytosol)
   Genes: WP_002707475.1

5. Deoxycytidine kinase (ADADir), EC 2.7.1.145, 2.7.1.213, 2.7.1.74
   ATP + Deoxycytidine → ADP + DCMP + H+  (cytosol)